A KEGG organism pathway
Organism: Encephalitozoon intestinalis (Eukaryotes > Fungi > Fungi incertae sedis > Microsporidia)
Derived from the reference map by orthology, which does not show that the pathway is active here.
Only part of this genome's gene assignments is listed here.

Genes:
Eint_111560: 20S proteasome subunit alpha [K02725; EC 3.4.25.1]
Eint_020260: 20S proteasome subunit [K02735; EC 3.4.25.1]
Eint_050270: proteasome type-4 subunit beta [K02736; EC 3.4.25.1]
Eint_101400: proteasome subunit beta type-6 [K02738; EC 3.4.25.1]

Name of this pathway: Proteasome - Encephalitozoon intestinalis
KEGG pathway ein03050
Class: Genetic Information Processing > Folding, sorting and degradation

The proteasome is a protein-destroying apparatus involved in many essential cellular functions, such as regulation of cell cycle, cell differentiation, signal transduction pathways, antigen processing for appropriate immune responses, stress signaling, inflammatory responses, and apoptosis. It is capable of degrading a variety of cellular proteins in a rapid and timely fashion and most substrate proteins are modified by ubiquitin before their degradation by the proteasome. The proteasome is a large protein complex consisting of a proteolytic core called the 20S particle and ancillary factors that regulate its activity in various ways. The most common form is the 26S proteasome containing one 20S core particle and two 19S regulatory particles that enable the proteasome to degrade ubiquitinated proteins by an ATP-dependent mechanism. Another form is the immunoproteasome containing two 11S regulatory particles, PA28 alpha and PA28 beta, which are induced by interferon gamma under the conditions of intensified immune response. Other regulatory particles include PA28 gamma and PA200. Although PA28 gamma also belongs to a family of activators of the 20S proteasome, it is localized within the nucleus and forms a homoheptamer. PA28 gamma has been implicated in the regulation of cell cycle progression and apoptosis. PA200 has been identified as a large nuclear protein that stimulates proteasomal hydrolysis of peptides.
